Galc
Organism: Rattus norvegicus (translated from human by orthology)
Evidence: text mining, prediction, high-throughput screens or automatic expansion of pathway diagrams; not curated as such by hand
Identifier: A0A8I6AML4

Text-mined or predicted regulation:
- Zfp263 regulates transcription of Galc [PAZAR, DoRothEA confidence D; PMID 19887448]
- Transcription factors without a cited paper, each regulates transcription of Galc: A0A8I5ZMQ8 [ARACNe-GTEx, PAZAR, DoRothEA confidence D]; E2f4, Egr1, Esr1, Foxa1, Gata3, Hnf4a, Prdm14, Runx1, Tfap2c, Tp53 [PAZAR, DoRothEA confidence D]; Gata1 [ENCODE-proximal]; Jun, Myc, Tfap2a [RegNetwork, TRED, DoRothEA confidence D]; Mitf [JASPAR, PAZAR, DoRothEA confidence C]